UTP and CTP dephosphorylation I

Organism: Rhodobacter sphaeroides 2.4.1
Source: GCF_000012905Cyc 28.1 (computationally predicted pathway/genome database)

Reaction steps:
1. ATP + UTP + L-glutamine + H2O => 2 H+ + ADP + phosphate + CTP + L-glutamate (EC 6.3.4.2; CTPSYN-RXN)
   enzyme: CTP synthase, encoded by RSP_0368
2. H2O + CTP => H+ + phosphate + CDP (EC 3.6.1.15; RXN-12195)
   no enzyme is linked to this step in the database
3. CDP + H2O => phosphate + CMP + H+ (EC 3.6.1.6; RXN-12198)
   no enzyme is linked to this step in the database
4. CMP + H2O => cytidine + phosphate (EC 3.1.3.91, 3.1.3.5; RXN-14026)
   enzyme: 5'-nucleotidase SurE, encoded by surE (RSP_2545)
   enzyme: 5'-nucleotidase, encoded by RSP_0955
5. H2O + UTP => H+ + phosphate + UDP (EC 3.6.1.15; RXN-12196)
   no enzyme is linked to this step in the database
6. UDP + H2O => phosphate + UMP + H+ (EC 3.6.1.6; RXN-12197)
   no enzyme is linked to this step in the database
7. UMP + H2O => uridine + phosphate (EC 3.1.3.5; RXN-14025)
   enzyme: 5'-nucleotidase SurE, encoded by surE (RSP_2545)
   enzyme: 5'-nucleotidase, encoded by RSP_0955

Genes (3): RSP_0368, surE, RSP_0955

Identifier: PWY-7185
Synonyms: pyrimidine nucleotides dephosphorylation
Pathway class: UTP and CTP Dephosphorylation
Linked pathways: UTP -> superpathway of pyrimidine ribonucleotides de novo biosynthesis
Evidence: computational
